# mTOR signaling pathway - Mirounga angustirostris (Northern elephant seal)
KEGG pathway mano04150
Organism: Mirounga angustirostris (Northern elephant seal) (Eukaryotes > Animals > Mammals > Carnivora)
Derived from the reference map by orthology, which does not show that the pathway is active here.
Only part of this genome's gene assignments is listed here.
Class: Environmental Information Processing > Signal transduction

Interactions and regulation (reference wiring, genes placed by orthology)
* Key: -> activation, -| inhibition, => induced expression, =| repressed expression, --- binding, -+- dissociation, ..> indirect effect, -/- lost interaction, ... state change.
* L-Leucine -| SESN2
* SESN2 -| MIOS group (MIOS, WDR24, WDR59, SEC13)
* MIOS group -| DEPDC5/NPRL3
* DEPDC5/NPRL3 -| RRAGB/RRAGA
* RRAGB/RRAGA --- RRAGD/RRAGC
* L-Arginine -| CASTOR1
* CASTOR1 -| MIOS group
* CASTOR1 --- CASTOR2
* SLC7A5 --- SLC3A2
* AMP -> PRKAA2/PRKAA1
* PRKAA2/PRKAA1 -> the complex of TSC1/TSC2 + TBC1D7 (phosphorylation)
* PRKAA2/PRKAA1 -| MTOR (phosphorylation)
* the complex of TSC1/TSC2 + TBC1D7 -| RHEB
* RHEB -> MTOR
* MTOR --- MLST8; TELO2; TTI1
* MTOR -> CLIP1; GRB10; LPIN1/LPIN3/LPIN2; RPS6KB1/RPS6KB2 (phosphorylation)
* MTOR -| ULK1/ULK2; EIF4EBP1 (phosphorylation)
* TELO2 --- TTI1
* RPS6KB1/RPS6KB2 -> EIF4B; 123834713 [RP-S6e]/123857149 [RP-S6e]/123860352 [RP-S6e] (phosphorylation)
* the complex of STK11 + STRADA/STRADB + CAB39/CAB39L -> PRKAA2/PRKAA1 (phosphorylation)
* SLC38A9 -> LAMTOR1 group (LAMTOR1, LAMTOR2, LAMTOR3, LAMTOR4, 123845535 [LAMTOR3])
* LAMTOR1 group -> the complex of RRAGB/RRAGA + RRAGD/RRAGC
* the complex of RRAGB/RRAGA + RRAGD/RRAGC -> MTOR
* ATP6V1A group (ATP6V1A, ATP6V1B2, ATP6V1B1, ATP6V1C2, ATP6V1C1, ATP6V1D, ATP6V1E1, ATP6V1E2, ATP6V1F, ATP6V1G3, ATP6V1G1, ATP6V1H, 123862422 [ATPeV1E], 123856617 [ATPeV1G]) -> LAMTOR1 group
* FNIP1/FNIP2 -> the complex of RRAGB/RRAGA + RRAGD/RRAGC
* SKP2 -| RRAGB/RRAGA (ubiquitination)
* RNF152 -| RRAGB/RRAGA (ubiquitination)
* WNT1 group (WNT1, WNT2, WNT2B, WNT4, WNT5A, WNT5B, WNT6, WNT7A, WNT7B, WNT10A, WNT10B, WNT11, WNT16) -> the complex of FZD1 group (FZD1, FZD7, FZD2, FZD3, FZD4, FZD5, FZD8, FZD6, FZD9, FZD10) + LRP6/LRP5
* the complex of FZD1 group + LRP6/LRP5 -> DVL2/DVL1/DVL3
* DVL2/DVL1/DVL3 -| GSK3B
* GSK3B -> the complex of TSC1/TSC2 + TBC1D7 (phosphorylation)
* TNF -> TNFRSF1A
* TNFRSF1A -> IKBKB
* IKBKB -| the complex of TSC1/TSC2 + TBC1D7 (phosphorylation)
* FZD1 group --- LRP6/LRP5
* DDIT4 -> the complex of TSC1/TSC2 + TBC1D7
* DEPTOR -| MTOR
* AKT3/AKT2/AKT1 -> CHUK
* AKT3/AKT2/AKT1 -| AKT1S1; the complex of TSC1/TSC2 + TBC1D7 (phosphorylation)
* AKT1S1 -| MTOR
* CHUK -> MTOR (phosphorylation)
* MTOR --- RICTOR
* MTOR -> RHOA; PRKCB/PRKCG/123853847 [PRKCA]; SGK1 (phosphorylation)
* RICTOR --- MAPKAP1; PRR5/PRR5L
* PTEN -| Phosphatidylinositol-3,4,5-trisphosphate (phosphorylation)
* IGF1/INS -> IGF1R/INSR
* IGF1R/INSR -> GRB2; IRS1
* GRB2 -> SOS1/SOS2
* SOS1/SOS2 -> HRAS/KRAS/NRAS
* HRAS/KRAS/NRAS -> BRAF/RAF1
* BRAF/RAF1 -> MAP2K1/MAP2K2 (phosphorylation)
* MAP2K1/MAP2K2 -> MAPK3/MAPK1 (phosphorylation)
* MAPK3/MAPK1 -> RPS6KA2 group (RPS6KA2, RPS6KA6, RPS6KA3, RPS6KA1) (phosphorylation)
* MAPK3/MAPK1 -| the complex of TSC1/TSC2 + TBC1D7 (phosphorylation)
* RPS6KA2 group -| the complex of TSC1/TSC2 + TBC1D7 (phosphorylation)
* IRS1 -> PIK3CD group (PIK3CD, PIK3CA, PIK3CB, PIK3R2, PIK3R1, PIK3R3) (phosphorylation)
* PIK3CD group -> Phosphatidylinositol-3,4,5-trisphosphate
* PIK3CD group -> MTOR (phosphorylation)
* GRB10 -| IGF1R/INSR
* RPS6KB1/RPS6KB2 -| IRS1 (phosphorylation)

Genes
* WNT2 (123835360): wingless-type MMTV integration site family, member 2 [K00182]
* WNT2B (123859256): wingless-type MMTV integration site family, member 2 [K00182]
* WNT4 (123859989): wingless-type MMTV integration site family, member 4 [K00408]
* WNT5A (123833703): wingless-type MMTV integration site family, member 5 [K00444]
* WNT5B (123844085): wingless-type MMTV integration site family, member 5 [K00444]
* WNT6 (123838319): wingless-type MMTV integration site family, member 6 [K00445]
* WNT7A (123834727): wingless-type MMTV integration site family, member 7 [K00572]
* WNT7B (123837634): wingless-type MMTV integration site family, member 7 [K00572]
* PIK3CD (123860097): phosphatidylinositol-4,5-bisphosphate 3-kinase catalytic subunit alpha/beta/delta [K00922; EC 2.7.1.153]
* PIK3CA (123863609): phosphatidylinositol-4,5-bisphosphate 3-kinase catalytic subunit alpha/beta/delta [K00922; EC 2.7.1.153]
* PIK3CB (123863778): phosphatidylinositol-4,5-bisphosphate 3-kinase catalytic subunit alpha/beta/delta [K00922; EC 2.7.1.153]
* PTEN (123846370): phosphatidylinositol-3,4,5-trisphosphate 3-phosphatase and dual-specificity protein phosphatase PTEN [K01110; EC 3.1.3.16, 3.1.3.48, 3.1.3.67]
* WNT10A (123838318): wingless-type MMTV integration site family, member 10 [K01357]
* WNT10B (123843785): wingless-type MMTV integration site family, member 10 [K01357]
* WNT11 (123857531): wingless-type MMTV integration site family, member 11 [K01384]
* WNT16 (123835927): wingless-type MMTV integration site family, member 16 [K01558]
* ATP6V1H (123859069): V-type H+-transporting ATPase subunit H [K02144]
* ATP6V1A (123862835): V-type H+-transporting ATPase subunit A [K02145; EC 7.1.2.2]
* ATP6V1B2 (123848003): V-type H+-transporting ATPase subunit B [K02147]
* ATP6V1B1 (123851189): V-type H+-transporting ATPase subunit B [K02147]
* ATP6V1C2 (123850826): V-type H+-transporting ATPase subunit C [K02148]
* ATP6V1C1 (123858825): V-type H+-transporting ATPase subunit C [K02148]
* ATP6V1D (123861708): V-type H+-transporting ATPase subunit D [K02149]
* ATP6V1E1 (123844101): V-type H+-transporting ATPase subunit E [K02150]
* ATP6V1E2 (123850517): V-type H+-transporting ATPase subunit E [K02150]
* 123862422: V-type H+-transporting ATPase subunit E [K02150]
* ATP6V1F (123835330): V-type H+-transporting ATPase subunit F [K02151]
* ATP6V1G3 (123845359): V-type H+-transporting ATPase subunit G [K02152]
* ATP6V1G1 (123849935): V-type H+-transporting ATPase subunit G [K02152]
* 123856617: V-type H+-transporting ATPase subunit G [K02152]
* FZD2 (123853921): frizzled 2 [K02235]
* FZD3 (123848060): frizzled 3 [K02329]
* DVL2 (123854577): segment polarity protein dishevelled [K02353]
* DVL1 (123860179): segment polarity protein dishevelled [K02353]
* DVL3 (123863567): segment polarity protein dishevelled [K02353]
* FZD4 (123857596): frizzled 4 [K02354]
* FZD5 (123838908): frizzled 5/8 [K02375]
* FZD8 (123844110): frizzled 5/8 [K02375]
* FZD6 (123858822): frizzled 6 [K02376]
* FZD1 (123835593): frizzled 1/7 [K02432]
* FZD7 (123838946): frizzled 1/7 [K02432]
* PIK3R2 (123833933): phosphoinositide-3-kinase regulatory subunit alpha/beta/delta [K02649]
* PIK3R1 (123858722): phosphoinositide-3-kinase regulatory subunit alpha/beta/delta [K02649]
* PIK3R3 (123859654): phosphoinositide-3-kinase regulatory subunit alpha/beta/delta [K02649]
* 123853847: classical protein kinase C alpha type [K02677; EC 2.7.11.13]
* HRAS (123856809): GTPase HRas [K02833]
* FZD9 (123844743): frizzled 9/10 [K02842]
* FZD10 (123852423): frizzled 9/10 [K02842]
* 123834713: small ribosomal subunit protein eS6-like [K02991]
* 123857149: LOW QUALITY PROTEIN: small ribosomal subunit protein eS6-like [K02991]
* 123860352: small ribosomal subunit protein eS6-like [K02991]
* LRP6 (123843958): low density lipoprotein receptor-related protein 5/6 [K03068]
* LRP5 (123856873): low density lipoprotein receptor-related protein 5/6 [K03068]
* GSK3B (123863417): glycogen synthase kinase 3 beta [K03083; EC 2.7.11.26]
* SOS1 (123851004): son of sevenless [K03099]
* SOS2 (123861572): son of sevenless [K03099]
* TNF (123836918): tumor necrosis factor superfamily, member 2 [K03156]
* TNFRSF1A (123844043): tumor necrosis factor receptor superfamily member 1A [K03158]
* WNT1 (123839033): wingless-type MMTV integration site family, member 1 [K03209]
* EIF4B (123843724): translation initiation factor 4B [K03258]
* SKP2 (123833807): F-box and leucine-rich repeat protein 1 (S-phase kinase-associated protein 2) [K03875]
* GRB2 (123853774): growth factor receptor-bound protein 2 [K04364]
* BRAF (123835238): B-Raf proto-oncogene serine/threonine-protein kinase [K04365; EC 2.7.11.1]
* RAF1 (123833543): RAF proto-oncogene serine/threonine-protein kinase [K04366; EC 2.7.11.1]
* MAP2K1 (123861074): mitogen-activated protein kinase kinase 1 [K04368; EC 2.7.12.2]
* MAP2K2 (123834235): mitogen-activated protein kinase kinase 2 [K04369; EC 2.7.12.2]
* 123845535: ragulator complex protein LAMTOR3 [K04370]
* LAMTOR3 (123848369): ragulator complex protein LAMTOR3 [K04370]
* MAPK3 (123844599): mitogen-activated protein kinase 1/3 [K04371; EC 2.7.11.24]
* MAPK1 (123852845): mitogen-activated protein kinase 1/3 [K04371; EC 2.7.11.24]
* RPS6KA2 (123836822): ribosomal protein S6 kinase alpha-1/2/3/6 [K04373; EC 2.7.11.1]
* RPS6KA6 (123839972): ribosomal protein S6 kinase alpha-1/2/3/6 [K04373; EC 2.7.11.1]
* RPS6KA3 (123844839): ribosomal protein S6 kinase alpha-1/2/3/6 [K04373; EC 2.7.11.1]
* RPS6KA1 (123859917): ribosomal protein S6 kinase alpha-1/2/3/6 [K04373; EC 2.7.11.1]
* AKT3 (123846295): RAC serine/threonine-protein kinase [K04456; EC 2.7.11.1]
* AKT2 (123855664): RAC serine/threonine-protein kinase [K04456; EC 2.7.11.1]
* AKT1 (123861962): RAC serine/threonine-protein kinase [K04456; EC 2.7.11.1]
* CHUK (123846760): inhibitor of nuclear factor kappa-B kinase subunit alpha [K04467; EC 2.7.11.10]
* RHOA (123833800): Ras homolog gene family, member A [K04513]
* INS (123856329): insulin [K04526]
* INSR (123863073): insulin receptor [K04527; EC 2.7.10.1]
* RPS6KB1 (123854207): ribosomal protein S6 kinase beta [K04688; EC 2.7.11.1]
* RPS6KB2 (123856897): ribosomal protein S6 kinase beta [K04688; EC 2.7.11.1]
* IGF1R (123860923): insulin-like growth factor 1 receptor [K05087; EC 2.7.10.1]
* IGF1 (123843366): insulin-like growth factor 1 [K05459]
* SLC3A2 (123857045): solute carrier family 3, member 2 [K06519]
* PRKAA2 (123859565): 5'-AMP-activated protein kinase, catalytic alpha subunit [K07198; EC 2.7.11.31]
* PRKAA1 (123864033): 5'-AMP-activated protein kinase, catalytic alpha subunit [K07198; EC 2.7.11.31]
* MTOR (123860076): serine/threonine-protein kinase mTOR [K07203; EC 2.7.11.1]
* EIF4EBP1 (123847944): eukaryotic translation initiation factor 4E binding protein 1 [K07205]
* TSC1 (123850111): tuberous sclerosis 1 [K07206]
* TSC2 (123844360): tuberous sclerosis 2 [K07207]
* RHEB (123835155): Ras homolog enriched in brain [K07208]
* IKBKB (123847978): inhibitor of nuclear factor kappa-B kinase subunit beta [K07209; EC 2.7.11.10]
* STK11 (123834323): serine/threonine-protein kinase 11 [K07298; EC 2.7.11.1]
* KRAS (123840607): GTPase KRas [K07827]
* NRAS (123859231): GTPase NRas [K07828]
* MLST8 (123844364): target of rapamycin complex subunit LST8 [K08266]
* RICTOR (123833628): rapamycin-insensitive companion of mTOR [K08267]
* ULK2 (123854477): serine/threonine-protein kinase ULK2 [K08269; EC 2.7.11.1]
* DDIT4 (123846533): DNA-damage-inducible transcript 4 [K08270]
* STRADA (123853885): STE20-related kinase adapter protein alpha [K08271]
* CAB39 (123838754): calcium binding protein 39 [K08272]
* CAB39L (123839708): calcium binding protein 39 [K08272]
* CLIP1 (123853120): CAP-Gly domain-containing linker protein 1 [K10421]
* TELO2 (123844334): telomere length regulation protein [K11137]
* SGK1 (123836633): serum/glucocorticoid-regulated kinase 1 [K13302; EC 2.7.11.1]
* SLC7A5 (123855181): solute carrier family 7 (L-type amino acid transporter), member 5 [K13780]
* SEC13 (123833561): protein transport protein SEC13 [K14004]
* SLC38A9 (123857798): solute carrier family 38 (sodium-coupled neutral amino acid transporter), member 9 [K14995]
* RNF152 (123852545): E3 ubiquitin-protein ligase RNF152 [K15705; EC 2.3.2.27]
* LPIN1 (123850833): phosphatidate phosphatase LPIN [K15728; EC 3.1.3.4]
* LPIN3 (123851787): phosphatidate phosphatase LPIN [K15728; EC 3.1.3.4]
* LPIN2 (123852731): phosphatidate phosphatase LPIN [K15728; EC 3.1.3.4]
* IRS1 (123838785): insulin receptor substrate 1 [K16172]
* AKT1S1 (123855887): proline-rich AKT1 substrate 1 [K16184]
* RRAGB (123846820): Ras-related GTP-binding protein A/B [K16185]
* RRAGA (123849671): Ras-related GTP-binding protein A/B [K16185]
* RRAGD (123837937): Ras-related GTP-binding protein C/D [K16186]
* RRAGC (123859767): Ras-related GTP-binding protein C/D [K16186]
* STRADB (123838953): STE20-related kinase adapter protein beta [K17532]
* PRKCB (123844559): classical protein kinase C beta type [K19662; EC 2.7.11.13]
* PRKCG (123855104): classical protein kinase C gamma type [K19663; EC 2.7.11.13]
* GRB10 (123835748): growth factor receptor-bound protein 10 [K20064]
* SESN2 (123859885): sestrin 2 [K20394]
* TBC1D7 (123837447): TBC1 domain family member 7 [K20396]
* LAMTOR1 (123857466): ragulator complex protein LAMTOR1 [K20397]
* LAMTOR2 (123845793): ragulator complex protein LAMTOR2 [K20398]
* LAMTOR4 (123844819): ragulator complex protein LAMTOR4 [K20399]
* FNIP1 (123856036): folliculin-interacting protein 1 [K20400]
* FNIP2 (123848125): folliculin-interacting protein 2 [K20401]
* DEPTOR (123858770): DEP domain-containing mTOR-interacting protein [K20402]
* TTI1 (123851768): TELO2-interacting protein 1 [K20403]
* DEPDC5 (123852885): SEA/GATOR complex protein SEA1/DEPDC5 [K20404]
* NPRL3 (123844282): nitrogen permease regulator 3 [K20406]
* MIOS (123835540): SEA/GATOR complex protein SEA4/MIOS [K20407]
* WDR24 (123844303): SEA/GATOR complex protein SEA2/WDR24 [K20408]
* WDR59 (123855269): SEA/GATOR complex protein SEA3/WDR59 [K20409]
* MAPKAP1 (123850004): target of rapamycin complex 2 subunit MAPKAP1/AVO1 [K20410]
* PRR5 (123843161): proline-rich protein 5 [K20411]
* PRR5L (123857228): proline-rich protein 5 [K20411]
* ULK1 (123852467): serine/threonine-protein kinase ULK1 [K21357; EC 2.7.11.1]
* CASTOR1 (123852924): cytosolic arginine sensor for mTORC1 subunit 1 [K23080]
* CASTOR2 (123844716): cytosolic arginine sensor for mTORC1 subunit 2 [K23081]
